Carbon fixation in photosynthetic organisms - Pseudomonas phytophila
KEGG pathway ppao00710
Organism: Pseudomonas phytophila (Prokaryotes > Bacteria > other Gammaproteobacteria > Pseudomonas)
Genes are placed on KEGG's reference pathway by orthology. The organism may not use every step.
Class: Metabolism > Energy metabolism

Reductive pentose phosphate cycle (Calvin cycle) (module M00165, partly present):
1. CO2 + D-Ribulose 1,5-bisphosphate => 3-Phospho-D-glycerate. Reaction R00024. No gene is listed for this step.
2. 3-Phospho-D-glycerate => 3-Phospho-D-glyceroyl phosphate. ATP + 3-Phospho-D-glycerate <=> ADP + 3-Phospho-D-glyceroyl phosphate (R01512, EC 2.7.2.3). Catalysed by phosphoglycerate kinase: K3169_01960.
3. 3-Phospho-D-glyceroyl phosphate => D-Glyceraldehyde 3-phosphate. D-Glyceraldehyde 3-phosphate + Orthophosphate + NAD+ <=> 3-Phospho-D-glyceroyl phosphate + NADH + H+ (R01061, EC 1.2.1.12). Catalysed by glyceraldehyde 3-phosphate dehydrogenase (phosphorylating): gap (K3169_07015), K3169_11795.
4. D-Glyceraldehyde 3-phosphate <=> Glycerone phosphate (R01015, EC 5.3.1.1). Catalysed by triosephosphate isomerase (TIM): tpiA (K3169_25255).
5. D-Glyceraldehyde 3-phosphate + Glycerone phosphate => D-Fructose 1,6-bisphosphate. D-Fructose 1,6-bisphosphate <=> Glycerone phosphate + D-Glyceraldehyde 3-phosphate (R01068, EC 4.1.2.13). Catalysed by fructose-bisphosphate aldolase, class II: fba (K3169_01980).
6. D-Fructose 1,6-bisphosphate => D-Fructose 6-phosphate. D-Fructose 1,6-bisphosphate + H2O <=> D-Fructose 6-phosphate + Orthophosphate (R00762, EC 3.1.3.11). Catalysed by fructose-1,6-bisphosphatase I: K3169_02425.
7. D-Fructose 6-phosphate + D-Glyceraldehyde 3-phosphate <=> D-Erythrose 4-phosphate + D-Xylulose 5-phosphate (R01067, EC 2.2.1.1). Catalysed by transketolase: tkt (K3169_01950), K3169_19570, K3169_19575, tkt (K3169_28785).
8. D-Erythrose 4-phosphate + Glycerone phosphate => Sedoheptulose 1,7-bisphosphate. Sedoheptulose 1,7-bisphosphate <=> Glycerone phosphate + D-Erythrose 4-phosphate (R01829, EC 4.1.2.13). Catalysed by fructose-bisphosphate aldolase, class II: fba.
9. From the product of step 7: D-Erythrose 4-phosphate + D-Fructose 6-phosphate => Sedoheptulose 7-phosphate + D-Glyceraldehyde 3-phosphate. Sedoheptulose 7-phosphate + D-Glyceraldehyde 3-phosphate <=> D-Erythrose 4-phosphate + D-Fructose 6-phosphate (R08575, EC 2.2.1.2). Catalysed by transaldolase: tal (K3169_11880).
10. From the product of step 8: Sedoheptulose 1,7-bisphosphate => Sedoheptulose 7-phosphate. Reaction R01845. No gene is listed for this step.
11. Sedoheptulose 7-phosphate + D-Glyceraldehyde 3-phosphate <=> D-Ribose 5-phosphate + D-Xylulose 5-phosphate (R01641, EC 2.2.1.1). Catalysed by transketolase: tkt, K3169_19570, K3169_19575.
12. D-Ribose 5-phosphate <=> D-Ribulose 5-phosphate (R01056, EC 5.3.1.6). Catalysed by ribose 5-phosphate isomerase A: rpiA (K3169_02280).
13. From the product of step 11: D-Xylulose 5-phosphate => D-Ribulose 5-phosphate. D-Ribulose 5-phosphate <=> D-Xylulose 5-phosphate (R01529, EC 5.1.3.1). Catalysed by ribulose-phosphate 3-epimerase: rpe (K3169_27430).
14. D-Ribulose 5-phosphate => D-Ribulose 1,5-bisphosphate. Reaction R01523. No gene is listed for this step.

C4-dicarboxylic acid cycle, phosphoenolpyruvate carboxykinase type (module M00170, partly present):
1. Phosphoenolpyruvate => Oxaloacetate. Orthophosphate + Oxaloacetate <=> H2O + Phosphoenolpyruvate + CO2 (R00345, EC 4.1.1.31). Catalysed by phosphoenolpyruvate carboxylase: ppc (K3169_07835).
2. Oxaloacetate <=> L-Aspartate. Reaction R00355. No gene is listed for this step.
3. L-Aspartate <=> Oxaloacetate. Reaction R00355. No gene is listed for this step.
4. Oxaloacetate => Phosphoenolpyruvate. ATP + Oxaloacetate <=> ADP + Phosphoenolpyruvate + CO2 (R00341, EC 4.1.1.49). Catalysed by phosphoenolpyruvate carboxykinase (ATP): K3169_28120.

Further reactions:
- (S)-Malate <=> Pyruvate + CO2. (S)-Malate + NADP+ <=> Pyruvate + CO2 + NADPH + H+ (R00216, EC 1.1.1.40). Catalysed by malate dehydrogenase (oxaloacetate-decarboxylating)(NADP+): K3169_02835.
